Organism: Beta vulgaris subsp. vulgaris
Source: MapMan bin assignment (MapMan store resource 534)

Genes assigned to this bin (1):
- bv6_129540_mndf

MapMan bin: Amino acid metabolism > amino acid degradation > lysine > D-2-hydroxyglutarate dehydrogenase
Identifier: 4.6.4.4
Parent bin: Amino acid metabolism > amino acid degradation > lysine
